Pathway: alpha-Linolenic acid metabolism - Pedobacter steynii
KEGG pathway psty00592
Organism: Pedobacter steynii (Prokaryotes > Bacteria > Bacteroidota > Pedobacter)
The steps and any description are KEGG's general ones. This genome's genes are matched to them by orthology.
Class: Metabolism > Lipid metabolism

Reactions:
  3-Oxo-OPC8-CoA => OPC6-CoA. OPC6-CoA + Acetyl-CoA <=> CoA + 3-Oxo-OPC8-CoA (R07891, EC 2.3.1.16). Catalysed by acetyl-CoA acyltransferase: BFS30_07575.
  3-Oxo-OPC6-CoA => OPC4-CoA. OPC4-CoA + Acetyl-CoA <=> CoA + 3-Oxo-OPC6-CoA (R07895, EC 2.3.1.16). Catalysed by acetyl-CoA acyltransferase: BFS30_07575.
  3-Oxo-OPC4-CoA => (+)-7-Isojasmonic acid CoA. (+)-7-Isojasmonic acid CoA + Acetyl-CoA <=> CoA + 3-Oxo-OPC4-CoA (R07899, EC 2.3.1.16). Catalysed by acetyl-CoA acyltransferase: BFS30_07575.
